Alanine and Aspartate Metabolism in Deinococcus hopiensis KR 140
Subsystem of EMBL GEMs Deinococcus hopiensis KR 140, a genome-scale metabolic model of Deinococcus hopiensis KR 140. It holds 6 reactions and 10 genes.
The model file names no subsystems; reactions are grouped by the subsystem or pathway that their identifiers have in BiGG, VMH, KEGG or MetaCyc, so a group may be only a fragment of its pathway.

1. Alanine racemase (ALAR), EC 5.1.1.1
   L-Alanine <-> D-Alanine  (cytosol)
   Genes: WP_084048813.1

2. L-alanine transaminase (ALATA_L), EC 2.6.1.2
   2-Oxoglutarate + L-Alanine <-> L-Glutamate + Pyruvate  (cytosol)
   Genes: WP_084047798.1

3. Aspartate transaminase (ASPTA), EC 2.6.1.1
   2-Oxoglutarate + L-Aspartate <-> L-Glutamate + Oxaloacetate  (cytosol)
   Genes: WP_084046707.1 or WP_084048497.1 or WP_084049030.1 or WP_084049744.1

4. E L-alanine-alpha-keto acid aminotransferase (ASPTA6), EC 2.6.1.12
   L-Alanine + Oxaloacetate <-> L-Aspartate + Pyruvate  (cytosol)
   Genes: WP_084048882.1

5. L-aspartate oxidase (ASPO1), EC 1.4.3.2
   L-Aspartate + H2O + O2 -> Hydrogen peroxide + Ammonium + Oxaloacetate  (cytosol)
   Genes: WP_084048984.1

6. L-asparaginase (ASNN), EC 3.5.1.38
   L-Asparagine + H2O -> L-Aspartate + Ammonium  (cytosol)
   Genes: WP_084047826.1 or WP_084049809.1

Genes: WP_084048813.1, WP_084047798.1, WP_084047826.1, WP_084049809.1, WP_084048984.1, WP_084046707.1, WP_084048497.1, WP_084049030.1, WP_084049744.1, WP_084048882.1